# RNA biosynthesis > organellar gene expression machinery > DNA-binding transcriptional regulation > Sigma transcription initiation factor *(SIG1)

Organism: Solanum tuberosum
Source: MapMan bin assignment (Mercator4 v7, UniTato)

Genes assigned to this bin (7):
- Soltu.DM.03G020370
- Soltu.DM.01G028830
- Soltu.DM.08G014120
- Soltu.DM.06G028040
- Soltu.DM.03G022850
- Soltu.DM.01G026940
- Soltu.DM.09G005560

Identifier: 14.7.3.6
Parent bin: RNA biosynthesis > organellar gene expression machinery > DNA-binding transcriptional regulation
